Organism: Solanum lycopersicum
Source: LycoCyc Gramene table (computationally predicted pathway/genome database)

Reactions in order:
1. ATP + acetyl-CoA + hydrogen carbonate => ADP + phosphate + malonyl-CoA + H+ (EC 6.4.1.2)
   enzyme: acetyl-CoA carboxylase, encoded by SGN-U573848, SGN-U586537, SGN-U567948, SGN-U568420, SGN-U584159, SGN-U588443, SGN-U574023, SGN-U601457, SGN-U574951, SGN-U584791, SGN-U599788
2. malonyl-CoA + a soluble [acyl-carrier protein] => coenzyme A + a malonyl-[acp] (EC 2.3.1.39)
   enzyme: [acyl-carrier protein] S-malonyltransferase, encoded by SGN-U572994, SGN-U572993, SGN-U595593
3. acetyl-CoA + a malonyl-[acp] + H+ => an acetoacetyl-[acp] + coenzyme A + CO2 (EC 2.3.1.180)
   enzyme: 3-oxoacyl-[acyl-carrier-protein] synthase III, chloroplastic, encoded by SGN-U570215
   enzyme: 3-oxoacyl-[acyl-carrier-protein] synthase 3 A, chloroplastic, encoded by SGN-U589665, SGN-U570216

Genes (17): SGN-U573848, SGN-U586537, SGN-U567948, SGN-U568420, SGN-U584159, SGN-U588443, SGN-U574023, SGN-U601457, SGN-U574951, SGN-U584791, SGN-U599788, SGN-U572994, SGN-U572993, SGN-U595593, SGN-U570215, SGN-U589665, SGN-U570216

This is the pathway fatty acid biosynthesis initiation I

Identifier: PWY-4381
Synonyms: de novo fatty acid biosynthesis, initial reactions; fatty acid biosynthesis initiation (bacteria and plants)
Pathway class: Fatty Acid Biosynthesis Initiation
Linked pathways: an acetoacetyl-[acp] -> palmitate biosynthesis II (bacteria and plants) -> fatty acid elongation -- saturated; acetyl-CoA -> acetyl-CoA biosynthesis (from pyruvate)
Evidence in the reference record: experimental

Summary (from the reference record of this pathway):
Plant fatty acids are synthesized mainly in leaf mesophyll cells, seeds, and oil-accumulating fruits. The process occurs mainly in plastids, although mitochondria are also capable of synthesizing fatty acids [PMID 14660674]. The initial condensation of an acetyl group and a malonyl group to give rise to acetoacetyl-ACP is carried out by the condensing enzyme β-ketoacyl-[acp] synthase III. This plant enzyme specifically uses a malonyl-[acp] and acetyl-CoA. There is no evidence for the existence of a other enzymes capable of using acetyl-ACP, as seen in bacteria (see superpathway of fatty acid biosynthesis initiation) [PMID 12624762]. acetyl-CoA carboxylase complex is the controlling point for the flux of carbon into lipids. It is a biotin-containing multi-enzyme complex with two activities, biotin carboxylase and carboxyl transferase, catalyzing two half reactions condensing HCO3- with acetyl-CoA to yield malonyl-CoA: 1) a [biotin carboxyl-carrier-protein dimer]-N6-biotinyl-L-lysine + hydrogen carbonate + ATP => phosphate + a [carboxyl-carrier protein dimer]-N6-carboxybiotinyl-L-lysine + ADP + H+ (biotin carboxylase) 2) acetyl-CoA + a [carboxyl-carrier protein dimer]-N6-carboxybiotinyl-L-lysine => malonyl-CoA + a [biotin carboxyl-carrier-protein dimer]-N6-biotinyl-L-lysine (carboxyl transferase) Plants generally have two isoforms of acetyl-CoA carboxylase, the heteromeric form and the homomeric form. The heteromeric form (seen here) is plastid-localized and is involved in fatty acid biosynthesis. The homomeric form is cytosolic and is involved in very-long-chain fatty acid biosynthesis and synthesis of flavonoids.
